EMBL GEMs Runella slithyformis DSM 19594: Carbohydrates and related molecules
Organism: Runella slithyformis DSM 19594
10 reactions and 8 genes.
The model file names no subsystems; reactions are grouped by the subsystem or pathway that their identifiers have in BiGG, VMH, KEGG or MetaCyc, so a group may be only a fragment of its pathway.

1. Aldehyde dehydrogenase  propanal  NAD (ALDD3)
   H2O + NAD+ + Propanal → 2 H+ + NADH + Propionate (n-C3:0)  (cytosol)
   Genes: WP_013928511.1

2. Arabinose reductase (ARABRr), EC 1.1.1.2, 1.1.1.21
   L-Arabinose + H+ + NADPH ⇌ NADP+ + L Arabinitol  (cytosol)
   Genes: WP_013930913.1

3. Galactarate dehydratase (GALCTD_1), EC 4.2.1.42
   D Galactarate → H2O + 5 Dehydro 4 deoxy D glucarate  (cytosol)
   Genes: WP_013926946.1

4. 5 dehydro 4 deoxyglucarate aldolase (GLCRAL_1), EC 4.1.2.20
   5 Dehydro 4 deoxy D glucarate → Pyruvate + 2 Hydroxy 3 oxopropanoate  (cytosol)

5. 2 hydroxy 3 oxopropionate reductase  NAD (HOXPRx), EC 1.1.1, 1.1.1.60
   (R)-Glycerate + NAD+ ⇌ H+ + NADH + 2 Hydroxy 3 oxopropanoate  (cytosol)

6. Glucarate dehydratase (GLCRD_1), EC 4.2.1.40
   D-Glucarate → H2O + 5 Dehydro 4 deoxy D glucarate  (cytosol)
   Genes: WP_013926950.1

7. Gluconokinase (GNKr), EC 2.7.1.12
   ATP + D Gluconate → 6-Phospho-D-gluconate + ADP + H+  (cytosol)
   Genes: WP_013926422.1

8. Alpha N arabinofuranosidase (LAAF)
   3 H2O + Alpha L Arabinan → 3 L-Arabinose  (extracellular space)
   Genes: WP_013929054.1

9. Maltodextrin glucosidase  dextrin (MLTG6)
   2 H2O + Dextrin → 2 D-Glucose  (cytosol)
   Genes: WP_013927625.1

10. B phosphoglucomutase (PGMT_B), EC 5.4.2.6
   Beta D glucose 6 phosphate ⇌ Beta D Glucose 1 phosphate  (cytosol)
   Genes: WP_013929413.1

Genes: WP_013928511.1, WP_013930913.1, WP_013926946.1, WP_013926950.1, WP_013926422.1, WP_013929054.1, WP_013927625.1, WP_013929413.1